Aradu.USH95 targets
Arachis duranensis, PlantRegMap

Method: promoter motif matches that lie in conserved elements or pass the FunTFBS conservation filter

Targets with a functional binding site (FunTFBS) (9):
Aradu.29H1P, Aradu.8MJ3R, Aradu.A7WPS, Aradu.B2N8Q, Aradu.C7MSM, Aradu.MW1NF, Aradu.V7KHD, Aradu.V7KPZ, Aradu.YR0IE

Targets with a motif in a conserved element (142):
Aradu.00Z8E, Aradu.0D4S6, Aradu.0J9SH, Aradu.0KF8R, Aradu.0M33I, Aradu.0YP72, Aradu.12PI4, Aradu.141NL, Aradu.1AJ4F, Aradu.1E08A, Aradu.1N9W3, Aradu.1U4AG, Aradu.215DG, Aradu.22647, Aradu.25NRX, Aradu.27Y2W, Aradu.28UGC, Aradu.29AEB, Aradu.34YKG, Aradu.356M1, Aradu.366AT, Aradu.3CG2G, Aradu.418KR, Aradu.42J3J, Aradu.43Z01,
Aradu.44VSN, Aradu.477JJ, Aradu.55BLM, Aradu.5JF96, Aradu.62EBL, Aradu.6A06K, Aradu.6YN6U, Aradu.7908M, Aradu.81GPB, Aradu.8766K, Aradu.8G4CQ, Aradu.93YSZ, Aradu.9G1ER, Aradu.A2CMF, Aradu.A3F42, Aradu.A97TU, Aradu.AA1T2, Aradu.ADD35, Aradu.B1CQK, Aradu.B3VU2, Aradu.BGP6I, Aradu.BI6TR, Aradu.BM68M, Aradu.BZ2JW, Aradu.C0433,
Aradu.C8NLV, Aradu.C94VY, Aradu.C9E56, Aradu.CAR17, Aradu.CLD51, Aradu.CX56M, Aradu.D000B, Aradu.D36RX, Aradu.D5VFR, Aradu.DB9RL, Aradu.DES3N, Aradu.DH0VD, Aradu.DK68U, Aradu.EC2U8, Aradu.EFH8P, Aradu.ET8VH, Aradu.EWM0J, Aradu.EY6X5, Aradu.EZ25P, Aradu.F2AKD, Aradu.F40D1, Aradu.F8PBT, Aradu.FJ32V, Aradu.FT4US, Aradu.FTW0W,
Aradu.G3P0C, Aradu.GB953, Aradu.GYY4U, Aradu.H3G7C, Aradu.H7D2E, Aradu.H7LRA, Aradu.HA2KM, Aradu.HK886, Aradu.HN9IT, Aradu.HU4L8, Aradu.I6GFF, Aradu.IC7S4, Aradu.J3G31, Aradu.J3LFY, Aradu.JF030, Aradu.JGT0L, Aradu.JN04D, Aradu.JYB7T, Aradu.KAB2Z, Aradu.KC3K1, Aradu.KD7QN, Aradu.KH7TI, Aradu.KS2FL, Aradu.L2J91, Aradu.L6509,
Aradu.LBJ9G, Aradu.LF8KX, Aradu.M9FCY, Aradu.N0WEE, Aradu.NW6D6, Aradu.P92VH, Aradu.P9PLF, Aradu.PJ23Y, Aradu.Q5HYL, Aradu.QE2M1, Aradu.QVC80, Aradu.R5JJ9, Aradu.R7CBM, Aradu.RBV6Z, Aradu.RGQ6A, Aradu.RP61F, Aradu.S1FS5, Aradu.S89WL, Aradu.SKS95, Aradu.SV4JZ, Aradu.T5WNW, Aradu.T66QJ, Aradu.TN7XF, Aradu.TRH94, Aradu.U2I8E,
Aradu.U3X2M, Aradu.U6HMB, Aradu.UD5RI, Aradu.UP3E6, Aradu.UW32B, Aradu.V1MDS, Aradu.V9D7S, Aradu.W0IT8, Aradu.WM499, Aradu.X1W4U, Aradu.Y1DM8, Aradu.YJ28C, Aradu.YPG9B, Aradu.YR7RF, Aradu.YS103, Aradu.ZC8B7, Aradu.ZX8II
